# Sphingolipid metabolism - Tessaracoccus flavescens
KEGG pathway tfa00600
Organism: Tessaracoccus flavescens (Prokaryotes > Bacteria > Actinomycetota > Tessaracoccus)
Derived from the reference map by orthology, which does not show that the pathway is active here.
Class: Metabolism > Lipid metabolism

## Reactions
* Digalactosylceramide => Galactosylceramide. Digalactosylceramide + H2O <=> Galactosylceramide + D-Galactose (R04019, EC 3.2.1.22). Catalysed by alpha-galactosidase: BW733_00420.
* Lactosylceramide => Glucosylceramide. Lactosylceramide + H2O <=> Glucosylceramide + D-Galactose (R03355, EC 3.2.1.23). Catalysed by beta-galactosidase: BW733_03085, BW733_08060.
* Gangliotriaosylceramide-II3 sulfate => Lactosylceramide sulfate. Gangliotriaosylceramide-II3 sulfate + H2O <=> Lactosylceramide sulfate + N-Acetyl-D-galactosamine (R12963, EC 3.2.1.52). Catalysed by hexosaminidase: BW733_08065.
* Globoside => alpha-D-Galactosyl-(1->4)-beta-D-galactosyl-(1->4)-beta-D-glucosyl-(1<->1)-ceramide. alpha-D-Galactosyl-(1->4)-beta-D-galactosyl-(1->4)-beta-D-glucosyl-(1<->1)-ceramide + N-Acetyl-D-galactosamine <=> Globoside + H2O (R04184, EC 3.2.1.52). Catalysed by hexosaminidase: BW733_08065.
* alpha-D-Galactosyl-(1->4)-beta-D-galactosyl-(1->4)-beta-D-glucosyl-(1<->1)-ceramide => Lactosylceramide. alpha-D-Galactosyl-(1->4)-beta-D-galactosyl-(1->4)-beta-D-glucosyl-(1<->1)-ceramide + H2O <=> D-Galactose + Lactosylceramide (R03618, EC 3.2.1.22). Catalysed by alpha-galactosidase: BW733_00420.
* N-Acetyl-D-galactosaminyl-(N-acetylneuraminyl)-D-galactosyl-D-glucosylceramide => GM3. N-Acetyl-D-galactosaminyl-(N-acetylneuraminyl)-D-galactosyl-D-glucosylceramide + H2O <=> GM3 + N-Acetyl-D-galactosamine (R04586, EC 3.2.1.52). Catalysed by hexosaminidase: BW733_08065.
* GA2 => Lactosylceramide. GA2 + H2O <=> Lactosylceramide + N-Acetyl-D-galactosamine (R03492, EC 3.2.1.52). Catalysed by hexosaminidase: BW733_08065.
